Acetoin degradation in Paenibacillus silvestris

Class: Ketone degradation. Proteins placed by automatic annotation (unreviewed entries).

Other members. Genes: GQF01_06145 (A0A6L8UV26)
